A KEGG organism pathway
Organism: Winogradskyella sp. PG-2 (Prokaryotes > Bacteria > Bacteroidota > Winogradskyella)
Derived from the reference map by orthology, which does not show that the pathway is active here.

## Reactions
* Palmitoyl-CoA => Hexadecanoic acid. Palmitoyl-CoA + H2O <=> CoA + Hexadecanoic acid (R01274, EC 3.1.2.2, 3.1.2.-). Catalysed by acyl-CoA thioesterase I: WPG_3104.
* Octadecanoyl-[acyl-carrier protein] => Oleoyl-[acyl-carrier protein]. Octadecanoyl-[acyl-carrier protein] + 2 Reduced ferredoxin + Oxygen + 2 H+ <=> Oleoyl-[acyl-carrier protein] + 2 Oxidized ferredoxin + 2 H2O (R03370, EC 1.14.19.2). Catalysed by acyl-[acyl-carrier protein] desaturase: WPG_1455.

The pathway described above: Biosynthesis of unsaturated fatty acids - Winogradskyella sp. PG-2
KEGG pathway win01040
Class: Metabolism > Lipid metabolism
